Organism: Drosophila melanogaster

Inferred computationally, by protein orthology, from the curated human pathway; names of forms and residue numbers follow that pathway's proteins.

Steps, following the curated links (steps without a link are placed after those that make their inputs):

Reaction 1: Cholest-5-ene-3beta,7alpha,24(S)-triol + NAD+ => 4-cholesten-7alpha,24(S)-diol-3-one + NADH + H+
Inputs: NAD [cytosol] + CHOL7a,24(S)DIOL [endoplasmic reticulum membrane]
Outputs: NADH [cytosol] + 4CHOL7a,24(S)DONE [endoplasmic reticulum membrane] + H+ [cytosol]
Enzyme or catalyst: HSD3B7 (CG7724) [endoplasmic reticulum membrane], 3-beta-hydroxy-Delta5-steroid dehydrogenase (NAD+) activity (EC 1.1.1.145)
Where:
  CHOL7a,24(S)DIOL = (24S)-7alpha,24-dihydroxycholesterol
  4CHOL7a,24(S)DONE = (24S)-7alpha,24-dihydroxycholest-4-en-3-one
Evidence (PubMed): 11067870, 12679481
Next: step 2

Reaction 2: 4-cholesten-7alpha,24(S)-diol-3-one is reduced to 5beta-cholestan-7alpha,24(S)-diol-3-one
Inputs: NADPH [cytosol] + 4CHOL7a,24(S)DONE [endoplasmic reticulum membrane] + H+ [cytosol]
Outputs: NADP+ [cytosol] + 5beta-cholestan-7alpha,24(S)-diol-3-one [cytosol]
Enzyme or catalyst: Homologues of AKR1D1 [cytosol], alcohol dehydrogenase (NADP+) activity (EC 1.1.1.2)
Where:
  5beta-cholestan-7alpha,24(S)-diol-3-one = (24S)-7alpha,24-dihydroxy-5beta-cholestan-3-one
  Homologues of AKR1D1 = any of AKR1D1 (Akr1B), AKR1D1 (CG2767), AKR1D1 (CG6083)
Evidence (PubMed): 12543708, 7508385
Next: step 3

Reaction 3: 5beta-cholestan-7alpha,24(S)-diol-3-one is reduced to 5beta-cholestan-3alpha,7alpha,24(S)-triol
Inputs: NADPH + 5beta-cholestan-7alpha,24(S)-diol-3-one + H+
Outputs: 5beta-cholestan-3alpha,7alpha,24(S)-triol + NADP+
Location: cytosol
Enzyme or catalyst: Homologues of AKR1C4, alcohol dehydrogenase (NADP+) activity (EC 1.1.1.2)
Where:
  5beta-cholestan-3alpha,7alpha,24(S)-triol = (24S)-5beta-cholestane-3alpha,7alpha,24-triol
  Homologues of AKR1C4 = any of AKR1C4 (Akr1B), AKR1C4 (CG2767), AKR1C4 (CG6083)
Evidence (PubMed): 11158055, 12543708

Reaction 4: TetraHCA is conjugated with Coenzyme A (SLC27A5 BACS)
Inputs: TetraHCA + ATP + CoA-SH
Outputs: 25(R) TetraHCA-CoA + H2O + AMP + PPi
Location: cytosol
Enzyme or catalyst: Homologues of SLC27A5 [endoplasmic reticulum membrane], long-chain fatty acid-CoA ligase activity (EC 6.2.1.3)
Where:
  TetraHCA = (24S)-3alpha,7alpha,12alpha,24-tetrahydroxy-5beta-cholestan-26-oate
  CoA-SH = coenzyme A(4-)
  25(R) TetraHCA-CoA = 3alpha,7alpha,12alpha,24-tetrahydroxy-5beta-cholestan-26-oyl-CoA
  Homologues of SLC27A5 = any of Fatp1(1-690), Fatp2(1-690), Fatp3(1-690)
Evidence (PubMed): 10479480, 10749848, 11980911

Reaction 5: 3,7,24THCA is conjugated with Coenzyme A (SLC27A5 BACS)
Inputs: ATP + 3,7,24THCA + CoA-SH
Outputs: H2O + AMP + 3,7,24THCA-CoA + PPi
Location: cytosol
Enzyme or catalyst: Homologues of SLC27A5 [endoplasmic reticulum membrane], long-chain fatty acid-CoA ligase activity (EC 6.2.1.3)
Where:
  3,7,24THCA = 3alpha,7alpha,24-trihydroxy-5beta-cholestan-26-oic acid
  3,7,24THCA-CoA = 3alpha,7alpha,24-trihydroxy-5beta-cholestan-26-oyl-CoA
Evidence (PubMed): 10479480, 10749848, 11980911

Reaction 6: 3,7,24THCA is conjugated with Coenzyme A (SLC27A2 VLCS)
Inputs: ATP + 3,7,24THCA + CoA-SH
Outputs: H2O + AMP + 3,7,24THCA-CoA + PPi
Location: cytosol
Enzyme or catalyst: Homologues of SLC27A2 [endoplasmic reticulum membrane], long-chain fatty acid-CoA ligase activity (EC 6.2.1.3)
Where:
  Homologues of SLC27A2 = any of Fatp1(1-620), Fatp2(1-620), Fatp3(1-620)
Evidence (PubMed): 10479480, 10749848, 11980911

Reaction 7: 3,7,24THCA-CoA => (24R, 25R) 3alpha,7alpha,24-trihydroxy-5beta-cholestanoyl-CoA
Inputs: 3,7,24THCA-CoA
Outputs: 3,7,24THCA-CoA
Location: peroxisomal matrix
Enzyme or catalyst: AMACR, alpha-methylacyl-CoA racemase activity (EC 5.1.99.4)
Evidence (PubMed): 7649182, 11060344, 10655068
Leads on, in another pathway, to: (24R, 25R) 3alpha,7alpha,24-trihydroxy-5beta-cholestanoyl-CoA is oxidized to 3alpha,7alpha-dihydroxy-5beta-cholest-24-one-CoA

Reaction 8: TetraHCA is conjugated with Coenzyme A (SLC27A2 VLCS)
Inputs: TetraHCA + ATP + CoA-SH
Outputs: 25(R) TetraHCA-CoA + H2O + AMP + PPi
Location: cytosol
Enzyme or catalyst: Homologues of SLC27A2 [endoplasmic reticulum membrane], long-chain fatty acid-CoA ligase activity (EC 6.2.1.3)
Evidence (PubMed): 10479480, 10749848, 11980911

Reaction 9: 25(R) TetraHCA-CoA => (24R, 25R) 3alpha,7alpha,12alpha,24-tetrahydroxy-5beta-cholestanoyl-CoA
Inputs: 25(R) TetraHCA-CoA
Outputs: (24R, 25R) 3alpha,7alpha,12alpha,24-tetrahydroxy-5beta-cholestanoyl-CoA
Location: peroxisomal matrix
Enzyme or catalyst: AMACR, alpha-methylacyl-CoA racemase activity (EC 5.1.99.4)
Where:
  (24R, 25R) 3alpha,7alpha,12alpha,24-tetrahydroxy-5beta-cholestanoyl-CoA = (24R,25R)-3alpha,7alpha,12alpha,24-tetrahydroxy-5beta-cholestan-26-oyl-CoA
Evidence (PubMed): 7649182, 11060344, 10655068
Leads on, in another pathway, to: (24R, 25R) 3alpha,7alpha,12alpha,24-tetrahydroxy-5beta-cholestanoyl-CoA is oxidized to 3alpha,7alpha,12alpha-trihydroxy-5beta-cholest-24-one-CoA

Reaction 10: 4-cholesten-7alpha,12alpha,24(S)-triol-3-one is reduced to 5beta-cholestan-7alpha,12alpha,24(S)-triol-3-one
Inputs: NADPH [cytosol] + 4CHOL7a,12a,24(S)TONE [endoplasmic reticulum membrane] + H+ [cytosol]
Outputs: NADP+ [cytosol] + 5beta-cholestan-7alpha,12alpha,24(S)-triol-3-one [cytosol]
Enzyme or catalyst: Homologues of AKR1D1 [cytosol], alcohol dehydrogenase (NADP+) activity (EC 1.1.1.2)
Where:
  4CHOL7a,12a,24(S)TONE = (24S)-7alpha,12alpha,24-trihydroxycholest-4-en-3-one
  5beta-cholestan-7alpha,12alpha,24(S)-triol-3-one = (24S)-7alpha,12alpha,24-trihydroxy-5beta-cholestan-3-one
Evidence (PubMed): 12543708, 7508385
Next: step 11

Reaction 11: 5Beta-cholestan-7alpha,12alpha,24(S)-triol-3-one is reduced to 5beta-cholestan-3alpha,7alpha,12alpha,24(S)-tetrol
Inputs: NADPH + H+ + 5beta-cholestan-7alpha,12alpha,24(S)-triol-3-one
Outputs: 5beta-cholestan-3alpha,7alpha,12alpha,24(S)-tetrol + NADP+
Location: cytosol
Enzyme or catalyst: Homologues of AKR1C4, alcohol dehydrogenase (NADP+) activity (EC 1.1.1.2)
Where:
  5beta-cholestan-3alpha,7alpha,12alpha,24(S)-tetrol = (24S)-5beta-cholestane-3alpha,7alpha,12alpha,24-tetrol
Evidence (PubMed): 11158055, 12543708

Participating genes (8): Akr1B, Amacr, CG2767, CG6083, CG7724, Fatp1, Fatp2, Fatp3

These steps make up the pathway: Synthesis of bile acids and bile salts via 24-hydroxycholesterol
Reactome R-DME-193775; GO: bile acid biosynthetic process (GO:0006699)

Part of: Synthesis of bile acids and bile salts

Evidence (PubMed): 11969205, 12543708, 9717719